AGORA2 Blautia faecis ERR2221099: Glyoxylate and dicarboxylate metabolism
Organism: Blautia faecis ERR2221099
5 reactions and 5 genes.

1. Glyoxylate Oxidase
   glyoxylate + Water + Nicotinamide adenine dinucleotide → 2 proton + Nicotinamide adenine dinucleotide - reduced + oxalate(2-)  (cytosol)
   Genes: ERR2221099.contigs.RAST.CDS.2061

2. Ketohexokinase (D-Xylulose), EC 2.7.1.5
   ATP + D-xylulose → ADP + proton + D-Xylulose 1-phosphate  (cytosol)

3. D-Fructose 1-Phosphate D-Glyceraldehyde-3-Phosphate-Lyase, EC 4.1.2.19
   D-Xylulose 1-phosphate ⇌ Dihydroxyacetone phosphate + glycolaldehyde  (cytosol)

4. Phosphoglycolate Phosphatase, EC 3.1.3.18
   2-phosphonatoglycolate(3-) + Water → glycolate + hydrogenphosphate  (cytosol)
   Genes: ERR2221099.contigs.RAST.CDS.2625 or ERR2221099.contigs.RAST.CDS.111

5. L(+)-tartrate dehydratase, EC 4.2.1.32
   L-tartrate → Water + Oxaloacetate  (cytosol)
   Genes: ERR2221099.contigs.RAST.CDS.3330 or ERR2221099.contigs.RAST.CDS.3329

Genes: ERR2221099.contigs.RAST.CDS.2061, ERR2221099.contigs.RAST.CDS.2625, ERR2221099.contigs.RAST.CDS.111, ERR2221099.contigs.RAST.CDS.3330, ERR2221099.contigs.RAST.CDS.3329